S-adenosyl-L-methionine biosynthesis in Weissella minor

Class: Amino-acid biosynthesis. Proteins placed by automatic annotation (unreviewed entries).

Sub-pathway: S-adenosyl-L-methionine from L-methionine
Step 1 of 1: methionine adenosyltransferase (EC 2.5.1.6). Genes: metK (IV67_GL001655, A0A0R2JSQ7)
  L-methionine + ATP + H2O = S-adenosyl-L-methionine + phosphate + diphosphate [RHEA:21080]
